AGORA2 Odoribacter laneus YIT 12061: Pyrimidine synthesis
Organism: Odoribacter laneus YIT 12061
23 reactions and 15 genes.
Reactions are grouped by the subsystem they have in other AGORA2 strains.

- 2 ATP + L-glutamine + H2O + Bicarbonate -> 2 ADP + Carbamoyl phosphate + L-glutamate + 2 H+ + phosphate in the cytoplasm. Carbamoyl-Phosphate Synthase (Glutamine-Hydrolysing) (EC 6.3.5.5), encoded by 742817.3.2607_4.peg or 742817.3.2608_1.peg.
- L-aspartate + Carbamoyl phosphate -> N-Carbamoyl-L-aspartate + H+ + phosphate in the cytoplasm. aspartate carbamoyltransferase (EC 2.1.3.2), encoded by 742817.3.2668_5.peg.
- (S)-dihydroorotate + H2O <-> N-Carbamoyl-L-aspartate + H+ in the cytoplasm. Dihydroorotase (EC 3.5.2.3), encoded by 742817.3.2147_6.peg.
- ATP + L-glutamine + H2O + UTP -> ADP + CTP + L-glutamate + 2 H+ + phosphate in the cytoplasm. CTP Synthase (Glutamine) (EC 6.3.4.2), encoded by 742817.3.1986_19.peg.
- (S)-dihydroorotate + Fumarate -> Orotate + Succinate in the cytoplasm. Fumarate dependent DHORD (EC 1.3.98.1), encoded by 742817.3.1011_8.peg or 742817.3.1012_9.peg.
- Orotate + 5-Phospho-alpha-D-ribose 1-diphosphate -> Orotidine 5-phosphate + Diphosphate in the cytoplasm. Orotidine-5-phosphate pyrophosphate phosphoribosyltransferase (EC 2.4.2.10), encoded by 742817.3.1735_13.peg.
- H+ + Orotidine 5-phosphate -> CO2 + UMP in the cytoplasm. Orotidine-5-Phosphate Decarboxylase (EC 4.1.1.23), encoded by 742817.3.2205_14.peg.
- GTP + Thymidine -> dTMP + GDP + H+ in the cytoplasm. thymidine kinase GTPThymidine (EC 2.7.1.21), no gene assigned.
- ATP + Uridine -> ADP + H+ + UMP in the cytoplasm. Uridine Kinase (ATP:Uridine) (EC 2.7.1.213, 2.7.1.48), encoded by g.27487.CDS.2356 or g.27487.CDS.3212.
- Cytidine + dCTP -> CMP + dCDP + H+ in the cytoplasm. cytidine kinase (dCTP:Cytidine) (EC 2.7.1.48), encoded by g.27487.CDS.2356.
- Cytidine + dUTP -> CMP + dUDP + H+ in the cytoplasm. cytidine kinase (dUTP:Cytidine) (EC 2.7.1.48), encoded by g.27487.CDS.2356.
- Cytidine + dATP -> CMP + dADP + H+ in the cytoplasm. cytidine kinase (dATP:Cytidine) (EC 2.7.1.48), encoded by g.27487.CDS.2356.
- Cytidine + dGTP -> CMP + dGDP + H+ in the cytoplasm. cytidine kinase (dGTP:Cytidine) (EC 2.7.1.48), encoded by g.27487.CDS.2356.
- Cytidine + dTTP -> CMP + dTDP + H+ in the cytoplasm. cytidine kinase (dTTP:Cytidine) (EC 2.7.1.48), encoded by g.27487.CDS.2356.
- GTP + Uridine -> GDP + H+ + UMP in the cytoplasm. uridine kinase (GTP:Uridine) (EC 2.7.1.48), encoded by g.27487.CDS.2356 or g.27487.CDS.3212.
- ITP(3-) + Uridine -> H+ + IDP(3-) + UMP in the cytoplasm. uridine kinase (ITP:Uridine) (EC 2.7.1.48), encoded by g.27487.CDS.2356 or g.27487.CDS.3212.
- Uridine + UTP -> H+ + UDP + UMP in the cytoplasm. uridine kinase (UTP:Uridine) (EC 2.7.1.48), encoded by g.27487.CDS.2356.
- dCTP + Uridine -> dCDP + H+ + UMP in the cytoplasm. uridine kinase (dCTP:Uridine) (EC 2.7.1.48), encoded by g.27487.CDS.2356.
- dUTP + Uridine -> dUDP + H+ + UMP in the cytoplasm. uridine kinase (dUTP:Uridine) (EC 2.7.1.48), encoded by g.27487.CDS.2356.
- dATP + Uridine -> dADP + H+ + UMP in the cytoplasm. uridine kinase (dATP:Uridine) (EC 2.7.1.48), encoded by g.27487.CDS.2356.
- dGTP + Uridine -> dGDP + H+ + UMP in the cytoplasm. uridine kinase (dGTP:Uridine) (EC 2.7.1.48), encoded by g.27487.CDS.2356.
- dTTP + Uridine -> dTDP + H+ + UMP in the cytoplasm. uridine kinase (dTTP:Uridine) (EC 2.7.1.48), encoded by g.27487.CDS.2356.
- alpha-D-Ribose 5-phosphate + uracil <-> H2O + Pseudouridine 5-phosphate in the cytoplasm. yUMP synthetase (EC 4.2.1.70), encoded by (g.27487.CDS.884 and g.27487.CDS.2354) or (g.27487.CDS.10 and unknown genes and g.27487.CDS.1999 and unknown genes.